Citrate cycle (TCA cycle) - Brevundimonas subvibrioides
KEGG pathway bsb00020
Organism: Brevundimonas subvibrioides (Prokaryotes > Bacteria > Alphaproteobacteria > Brevundimonas)
Genes are placed on KEGG's reference pathway by orthology. The organism may not use every step.
Class: Metabolism > Carbohydrate metabolism

Citrate cycle (TCA cycle, Krebs cycle) (module M00009, complete in this genome):
Step 1: Acetyl-CoA + Oxaloacetate <=> Citrate. Citrate + CoA <=> Acetyl-CoA + H2O + Oxaloacetate (R00351, EC 2.3.3.1). Catalysed by citrate synthase: Bresu_3141, Bresu_2147.
Step 2: Citrate <=> Isocitrate. Citrate <=> cis-Aconitate + H2O (R01325, EC 4.2.1.3). Catalysed by aconitate hydratase: Bresu_0661. Then: Isocitrate <=> cis-Aconitate + H2O (R01900, EC 4.2.1.3). Catalysed by aconitate hydratase: Bresu_0661. Alternatively: Citrate <=> Isocitrate (R01324, EC 4.2.1.3). Catalysed by aconitate hydratase: Bresu_0661.
Step 3: Isocitrate => 2-Oxoglutarate. Isocitrate + NADP+ <=> Oxalosuccinate + NADPH + H+ (R01899, EC 1.1.1.42). Catalysed by isocitrate dehydrogenase: Bresu_1170. Then: Oxalosuccinate <=> 2-Oxoglutarate + CO2 (R00268, EC 1.1.1.42). Catalysed by isocitrate dehydrogenase: Bresu_1170. Alternatively: Isocitrate + NADP+ <=> 2-Oxoglutarate + CO2 + NADPH + H+ (R00267, EC 1.1.1.42). Catalysed by isocitrate dehydrogenase: Bresu_1170.
Step 4: 2-Oxoglutarate + Enzyme N6-(lipoyl)lysine => [Dihydrolipoyllysine-residue succinyltransferase] S-succinyldihydrolipoyllysine. 2-Oxoglutarate + Thiamin diphosphate <=> 3-Carboxy-1-hydroxypropyl-ThPP + CO2 (R00621, EC 1.2.4.2). Catalysed by 2-oxoglutarate dehydrogenase E1 component: Bresu_0468. Then: 3-Carboxy-1-hydroxypropyl-ThPP + Enzyme N6-(lipoyl)lysine <=> [Dihydrolipoyllysine-residue succinyltransferase] S-succinyldihydrolipoyllysine + Thiamin diphosphate (R03316, EC 1.2.4.2). Catalysed by 2-oxoglutarate dehydrogenase E1 component: Bresu_0468. Alternatively: 2-Oxoglutarate + Enzyme N6-(lipoyl)lysine <=> [Dihydrolipoyllysine-residue succinyltransferase] S-succinyldihydrolipoyllysine + CO2 (R01700, EC 1.2.4.2). Catalysed by 2-oxoglutarate dehydrogenase E1 component: Bresu_0468.
Step 5: [Dihydrolipoyllysine-residue succinyltransferase] S-succinyldihydrolipoyllysine <=> Succinyl-CoA + Enzyme N6-(dihydrolipoyl)lysine. Succinyl-CoA + Enzyme N6-(dihydrolipoyl)lysine <=> CoA + [Dihydrolipoyllysine-residue succinyltransferase] S-succinyldihydrolipoyllysine (R02570, EC 2.3.1.61). Catalysed by 2-oxoglutarate dehydrogenase E2 component (dihydrolipoamide succinyltransferase): Bresu_0467.
Step 6: Enzyme N6-(dihydrolipoyl)lysine <=> Enzyme N6-(lipoyl)lysine. Enzyme N6-(dihydrolipoyl)lysine + NAD+ <=> Enzyme N6-(lipoyl)lysine + NADH + H+ (R07618, EC 1.8.1.4). Catalysed by dihydrolipoyl dehydrogenase: Bresu_0552, Bresu_1988, Bresu_3327.
Step 7: Succinyl-CoA <=> Succinate. ATP + Succinate + CoA <=> ADP + Orthophosphate + Succinyl-CoA (R00405, EC 6.2.1.5). Catalysed by succinyl-CoA synthetase alpha subunit: Bresu_0469; succinyl-CoA synthetase beta subunit: Bresu_0470. Alternatively: Succinyl-CoA + Acetate <=> Acetyl-CoA + Succinate (R10343, EC 2.8.3.18). Catalysed by succinyl-CoA:acetate CoA-transferase: Bresu_0743.
Step 8: Succinate <=> Fumarate. Quinone + Succinate <=> Hydroquinone + Fumarate (R02164, EC 1.3.5.1). Catalysed by succinate dehydrogenase flavoprotein subunit: Bresu_0436; succinate dehydrogenase iron-sulfur subunit: Bresu_0435; succinate dehydrogenase cytochrome b subunit: Bresu_0438; succinate dehydrogenase membrane anchor subunit: Bresu_0437.
Step 9: Fumarate <=> (S)-Malate. (S)-Malate <=> Fumarate + H2O (R01082, EC 4.2.1.2). Catalysed by fumarate hydratase, class II: Bresu_2153.
Step 10: (S)-Malate <=> Oxaloacetate. (S)-Malate + NAD+ <=> Oxaloacetate + NADH + H+ (R00342, EC 1.1.1.37). Catalysed by malate dehydrogenase: Bresu_0442.

Pyruvate oxidation, pyruvate => acetyl-CoA (module M00307, complete in this genome):
Step 1: Pyruvate + Thiamin diphosphate => 2-(alpha-Hydroxyethyl)thiamine diphosphate. Pyruvate + Thiamin diphosphate <=> 2-(alpha-Hydroxyethyl)thiamine diphosphate + CO2 (R00014, EC 1.2.4.1). Catalysed by pyruvate dehydrogenase E1 component subunit alpha: Bresu_1983; pyruvate dehydrogenase E1 component subunit beta: Bresu_1984.
Step 2: 2-(alpha-Hydroxyethyl)thiamine diphosphate + Enzyme N6-(lipoyl)lysine <=> [Dihydrolipoyllysine-residue acetyltransferase] S-acetyldihydrolipoyllysine + Thiamin diphosphate (R03270, EC 1.2.4.1). Catalysed by pyruvate dehydrogenase E1 component subunit alpha: Bresu_1983; pyruvate dehydrogenase E1 component subunit beta: Bresu_1984.
Step 3: [Dihydrolipoyllysine-residue acetyltransferase] S-acetyldihydrolipoyllysine <=> Acetyl-CoA + Enzyme N6-(dihydrolipoyl)lysine. Acetyl-CoA + Enzyme N6-(dihydrolipoyl)lysine <=> CoA + [Dihydrolipoyllysine-residue acetyltransferase] S-acetyldihydrolipoyllysine (R02569, EC 2.3.1.12). Catalysed by pyruvate dehydrogenase E2 component (dihydrolipoyllysine-residue acetyltransferase): Bresu_1985.
* Alternative to steps 1-3: Pyruvate => Acetyl-CoA. Pyruvate + CoA + NAD+ <=> Acetyl-CoA + CO2 + NADH + H+ (R00209, EC 1.2.1.104). Catalysed by pyruvate dehydrogenase E1 component subunit alpha: Bresu_1983; pyruvate dehydrogenase E1 component subunit beta: Bresu_1984; dihydrolipoyl dehydrogenase: Bresu_0552, Bresu_1988, Bresu_3327; pyruvate dehydrogenase E2 component (dihydrolipoyllysine-residue acetyltransferase): Bresu_1985.
Step 4: Enzyme N6-(dihydrolipoyl)lysine <=> Enzyme N6-(lipoyl)lysine. Reaction R07618 (Bresu_0552, Bresu_1988, Bresu_3327), as in step 6 of module M00009.

Further reactions:
* Oxaloacetate => Phosphoenolpyruvate. GTP + Oxaloacetate <=> GDP + Phosphoenolpyruvate + CO2 (R00431, EC 4.1.1.32). Catalysed by phosphoenolpyruvate carboxykinase (GTP): Bresu_1476.
* Oxaloacetate => Phosphoenolpyruvate. ITP + Oxaloacetate <=> IDP + Phosphoenolpyruvate + CO2 (R00726, EC 4.1.1.32). Catalysed by phosphoenolpyruvate carboxykinase (GTP): Bresu_1476.

Modules complete in this genome:
* Citrate cycle, first carbon oxidation, oxaloacetate => 2-oxoglutarate (M00010)
* Citrate cycle, second carbon oxidation, 2-oxoglutarate => oxaloacetate (M00011)
* Gluconeogenesis, oxaloacetate => fructose-6P (M00003)
* Citrate cycle (TCA cycle, Krebs cycle) (M00009)
* Pyruvate oxidation, pyruvate => acetyl-CoA (M00307)
